Path2Models BMID000000140710: Biosynthesis of unsaturated fatty acids
Organism: Shigella boydii serotype 18 (strain CDC 3083-94 / BS512)
11 reactions and 14 genes.
The model assigns no subsystems; reactions are grouped by the KEGG pathway of their KEGG reaction, so a group may be only a fragment of its pathway. Arrows are two-way because the pipeline did not curate directions.

reaction | equation | compartment | EC | gene rule | PMID
MNXR1839_i: R07765 | H(+) + NADH(2-) + (2E)-Octadecenoyl-[acp] ⇌ Octadecanoyl-[acyl-carrier protein] + NAD(+) | intracellular | 1.3.1.93 | SbBS512_E1522 | -
MNXR148_i: R07764 | H2O + (2E)-Octadecenoyl-[acp] ⇌ 3-Hydroxyoctadecanoyl-[acp] | intracellular | 4.2.1.134 | SbBS512_E0173 | -
MNXR192_i: R07763 | H(+) + 3-Oxostearoyl-[acp] + NADPH ⇌ 3-Hydroxyoctadecanoyl-[acp] + NADP(+) | intracellular | 1.1.1.100 | SbBS512_E2231 | -
MNXR60504_i: R07759 | H(+) + 3-oxooctadecanoyl-CoA(4-) + NADPH ⇌ 3-hydroxyoctadecanoyl-CoA(4-) + NADP(+) | intracellular | 1.1.1.-, 1.1.1.211, 1.1.1.330 | SbBS512_E2231 | -
MNXR55317_i: R07760 | H2O + trans-2-octadecenoyl-CoA(4-) ⇌ 3-hydroxyoctadecanoyl-CoA(4-) | intracellular | 4.2.1.-, 4.2.1.134, 4.2.1.17, 4.2.1.74 | - | -
MNXR36453_i: R07762 | CO(2) + 3-Oxostearoyl-[acp] + holo-[acyl-carrier protein] ⇌ carboxyacetyl-[acyl-carrier protein] + palmitoyl-[acyl-carrier protein] | intracellular | 2.3.1.179, 2.3.1.199, 2.3.1.41 | SbBS512_E2229 or SbBS512_E2701 | -
MNXR44311_i: R07951 | H2O + (2E,6Z,9Z,12Z,15Z,18Z)-Tetracosahexa-2,6,9,12,15,18-enoyl-CoA ⇌ (6Z,9Z,12Z,15Z,18Z)-3-Hydroxytetracosapenta-6,9,12,15,18-enoyl-CoA | intracellular | 4.2.1.- | SbBS512_E2721 or SbBS512_E4316 | -
MNXR1988_i: Palmitoyl-CoA hydrolase | H2O + palmitoyl-CoA ⇌ H(+) + palmitate + CoA | intracellular | 3.1.2.2, 3.1.2.22 | SbBS512_E1422 or SbBS512_E0379 or SbBS512_E0429 or SbBS512_E2065 or MetaCyc_GI0O_655_MONOMER or MetaCyc_GI0O_1422_MONOMER or MetaCyc_GI0O_2641_MONOMER | -
MNXR1990_i: Stearoyl-CoA hydrolase | H2O + stearoyl-CoA(4-) ⇌ H(+) + CoA + stearate | intracellular | 3.1.2.2, 3.1.2.20 | SbBS512_E0379 or SbBS512_E0429 | -
MNXR1991_i: Oleoyl-CoA hydrolase | H2O + oleoyl-CoA(4-) ⇌ H(+) + CoA + oleate | intracellular | 3.1.2.-, 3.1.2.2, 3.1.2.20 | SbBS512_E0379 or SbBS512_E0429 | -
MNXR44302_i: R07935 | H2O + (2E,6Z,9Z,12Z,15Z,18Z,21Z)-Tetracosahepta-2,6,9,12,15,18,21-enoyl- CoA ⇌ (6Z,9Z,12Z,15Z,18Z,21Z)-3-Hydroxytetracosahexa-6,9,12,15,18,21- enoyl-CoA | intracellular | 4.2.1.-, 4.2.1.74 | SbBS512_E2721 or SbBS512_E4316 | -